Organism: Spirodela polyrhiza
Source: MapMan bin assignment (MapMan store resource 545)

Genes assigned to this bin (1):
- spipo4g0103600

MapMan bin: Protein translocation > nucleus > nucleocytoplasmic transport > nuclear transport receptor activities > import karyopherin (IMB2)
Identifier: 23.5.2.1.2
Parent bin: Protein translocation > nucleus > nucleocytoplasmic transport > nuclear transport receptor activities
